Pathway: Thiamine metabolism - Algicella marina
KEGG pathway amaq00730
Organism: Algicella marina (Prokaryotes > Bacteria > Alphaproteobacteria > Algicella)
Projected from a reference pathway through KEGG orthologs, so not all of it need apply to this organism.
Class: Metabolism > Metabolism of cofactors and vitamins

## Reactions
- 1-Deoxy-D-xylulose 5-phosphate + Iminoglycine + Thiocarboxy-[sulfur-carrier protein] => 2-[(2R,5Z)-2-Carboxy-4-methylthiazol-5(2H)-ylidene]ethyl phosphate. 1-Deoxy-D-xylulose 5-phosphate + Iminoglycine + Thiocarboxy-[sulfur-carrier protein] <=> 2-[(2R,5Z)-2-Carboxy-4-methylthiazol-5(2H)-ylidene]ethyl phosphate + Sulfur-carrier protein + 2 H2O (R10247, EC 2.8.1.10). Catalysed by thiazole synthase: GO499_12985.
- Aminoimidazole ribotide => 4-Amino-2-methyl-5-(phosphooxymethyl)pyrimidine. Aminoimidazole ribotide + S-Adenosyl-L-methionine <=> 4-Amino-2-methyl-5-(phosphooxymethyl)pyrimidine + 5'-Deoxyadenosine + L-Methionine + Formate + CO (R03472, EC 4.1.99.17). Catalysed by phosphomethylpyrimidine synthase: thiC (GO499_12970).
- 4-Amino-5-hydroxymethyl-2-methylpyrimidine diphosphate + 2-(2-Carboxy-4-methylthiazol-5-yl)ethyl phosphate => Thiamin monophosphate. 4-Amino-5-hydroxymethyl-2-methylpyrimidine diphosphate + 2-(2-Carboxy-4-methylthiazol-5-yl)ethyl phosphate <=> Thiamin monophosphate + Diphosphate + CO2 (R10712, EC 2.5.1.3). Catalysed by thiamine-phosphate pyrophosphorylase: GO499_08950, GO499_12990.
- Glycine => Iminoglycine. Glycine + Oxygen <=> Iminoglycine + Hydrogen peroxide (R07463, EC 1.4.3.19). Catalysed by glycine oxidase: GO499_12975, GO499_13085.
- Thiamin monophosphate => Thiamine. Thiamin monophosphate + H2O <=> Thiamine + Orthophosphate (R02135, EC 3.1.3.100). Catalysed by ribosome biogenesis GTPase / thiamine phosphate phosphatase: rsgA (GO499_12645).
- Thiamine => Thiamin diphosphate. ATP + Thiamine <=> AMP + Thiamin diphosphate (R00619, EC 2.7.6.2). Catalysed by thiamine pyrophosphokinase: GO499_07245.
- 4-Amino-5-hydroxymethyl-2-methylpyrimidine diphosphate + 4-Methyl-5-(2-phosphooxyethyl)thiazole => Thiamin monophosphate. 4-Amino-5-hydroxymethyl-2-methylpyrimidine diphosphate + 4-Methyl-5-(2-phosphooxyethyl)thiazole <=> Diphosphate + Thiamin monophosphate (R03223, EC 2.5.1.3). Catalysed by thiamine-phosphate pyrophosphorylase: GO499_08950, GO499_12990.
- Thiamin diphosphate => Thiamin monophosphate. Thiamin diphosphate + H2O <=> Thiamin monophosphate + Orthophosphate (R00615, EC 3.6.1.-). Catalysed by ribosome biogenesis GTPase / thiamine phosphate phosphatase: rsgA.
- Thiamin diphosphate => Thiamin triphosphate. Thiamin diphosphate + ADP <=> Thiamin triphosphate + AMP (R11319, EC 2.7.4.3). Catalysed by adenylate kinase: GO499_00805.
- D-Glyceraldehyde 3-phosphate + Pyruvate => 1-Deoxy-D-xylulose 5-phosphate. Pyruvate + D-Glyceraldehyde 3-phosphate <=> 1-Deoxy-D-xylulose 5-phosphate + CO2 (R05636, EC 2.2.1.7). Catalysed by 1-deoxy-D-xylulose-5-phosphate synthase: dxs (GO499_18100).
- [Enzyme]-cysteine + L-Cysteine => [Enzyme]-S-sulfanylcysteine. [Enzyme]-cysteine + L-Cysteine <=> [Enzyme]-S-sulfanylcysteine + L-Alanine (R07460, EC 2.8.1.7). Catalysed by cysteine desulfurase: GO499_06215.
